A KEGG organism pathway
Organism: Sporomusa acidovorans (Prokaryotes > Bacteria > other Bacillota > Sporomusa)
The steps and any description are KEGG's general ones. This genome's genes are matched to them by orthology.
Only part of this genome's gene assignments is listed here.

[Reactions]
* 2-Oxo-3-hydroxy-4-phosphobutanoate <=> O-Phospho-4-hydroxy-L-threonine. O-Phospho-4-hydroxy-L-threonine + 2-Oxoglutarate <=> 2-Oxo-3-hydroxy-4-phosphobutanoate + L-Glutamate (R05085, EC 2.6.1.52). Catalysed by phosphoserine aminotransferase: serC (SPACI_053720).
* D-Ribose 5-phosphate + D-Glyceraldehyde 3-phosphate + L-Glutamine => Pyridoxal phosphate. D-Ribose 5-phosphate + D-Glyceraldehyde 3-phosphate + L-Glutamine <=> Pyridoxal phosphate + L-Glutamate + 3 H2O + Orthophosphate (R10089, EC 4.3.3.6). Catalysed by pyridoxal 5'-phosphate synthase pdxS subunit: pdxS (SPACI_045660); pyridoxal 5'-phosphate synthase pdxT subunit: pdxT (SPACI_045670).
* O-Phospho-4-hydroxy-L-threonine => 4-Hydroxy-L-threonine. O-Phospho-4-hydroxy-L-threonine + H2O <=> 4-Hydroxy-L-threonine + Orthophosphate (R05086, EC 4.2.3.1). Catalysed by threonine synthase: thrC (SPACI_033130).
* Pyridoxal => Pyridoxal phosphate. ATP + Pyridoxal <=> ADP + Pyridoxal phosphate (R00174, EC 2.7.1.35). Catalysed by pyridoxine kinase: pdxY (SPACI_045070).
* Pyridoxine => Pyridoxine phosphate. ATP + Pyridoxine <=> ADP + Pyridoxine phosphate (R01909, EC 2.7.1.35). Catalysed by pyridoxine kinase: pdxY.
* Pyridoxamine => Pyridoxamine phosphate. ATP + Pyridoxamine <=> ADP + Pyridoxamine phosphate (R02493, EC 2.7.1.35). Catalysed by pyridoxine kinase: pdxY.

The pathway described above: Vitamin B6 metabolism - Sporomusa acidovorans
KEGG pathway sacv00750
Class: Metabolism > Metabolism of cofactors and vitamins

[Modules complete in this genome]
* Pyridoxal phosphate biosynthesis, R5P + glyceraldehyde-3P + glutamine => pyridoxal-P (M00916)
